Organism: Tenebrionibacter intestinalis. Proteins placed by automatic annotation (unreviewed entries).

Sub-pathway: dTMP from thymine
Step 1 of 2: thymidine phosphorylase (EC 2.4.2.4); pyrimidine-nucleoside phosphorylase (EC 2.4.2.2). Genes: deoA (JJB97_10055, A0A8K0XXG5)
  thymidine + phosphate = 2-deoxy-alpha-D-ribose 1-phosphate + thymine [RHEA:16037]

Pathway: dTMP biosynthesis via salvage pathway (pyrimidine metabolism) in Tenebrionibacter intestinalis.
